EMBL GEMs Sulfitobacter geojensis MM 124: 4 hydroxyphenylacetate catabolism
Organism: Sulfitobacter geojensis MM 124
8 reactions and 5 genes.
The model file names no subsystems; reactions are grouped by the subsystem or pathway that their identifiers have in BiGG, VMH, KEGG or MetaCyc, so a group may be only a fragment of its pathway.

1. 4 hydroxyphenylacetate 3 monooxygenase FADH2, EC 1.14.14.9
   Flavin adenine dinucleotide reduced + O2 + 4-Hydroxyphenylacetate -> Flavin adenine dinucleotide oxidized + H2O + 3-4-Dihydroxyphenylacetate  (cytosol)
   Genes: thiD

2. 3 4 dihydroxyphenylacetate 2 3 dioxygenase, EC 1.13.11.15
   O2 + 3-4-Dihydroxyphenylacetate -> H+ + 2-Hydroxy-5-carboxymethylmuconate-Semialdehyde  (cytosol)

3. 4 carboxy 2 hydroxymuconate 6 semialdehyde dehydrogenase, EC 1.2.1.60
   H2O + Nicotinamide adenine dinucleotide + 2-Hydroxy-5-carboxymethylmuconate-Semialdehyde -> 2 H+ + Nicotinamide adenine dinucleotide - reduced + 5-Carboxymethyl-2-hydroxymuconate  (cytosol)
   Genes: WP_081781203.1

4. 5 carboxymethyl 2 hydroxymuconate delta isomerase, EC 5.3.3.10
   5-Carboxymethyl-2-hydroxymuconate -> 5-Carboxy-2-oxohept-3-enedioate  (cytosol)

5. 5 carboxy 2 oxohept 3 enedioate decarboxylation
   H+ + 5-Carboxy-2-oxohept-3-enedioate -> CO2 + 2-Hydroxyhepta-2-4-dienedioate  (cytosol)
   Genes: Z947_RS0107600

6. 2hh24dd hydratase
   H2O + 2-Hydroxyhepta-2-4-dienedioate -> 4-Hydroxy-2-ketopimelate  (cytosol)
   Genes: Z947_RS0111090

7. 4h2kpi Lyase, EC 4.1.2.52
   4-Hydroxy-2-ketopimelate -> Pyruvate + Succinic semialdehyde  (cytosol)
   Genes: Z947_RS0104810

8. 4 hydroxyphenylacetate 3 monooxygenase nadh, EC 1.14.14.9
   H+ + Nicotinamide adenine dinucleotide - reduced + O2 + 4-Hydroxyphenylacetate -> H2O + Nicotinamide adenine dinucleotide + 3-4-Dihydroxyphenylacetate  (cytosol)
   Genes: thiD

Genes: Z947_RS0111090, Z947_RS0104810, thiD, WP_081781203.1, Z947_RS0107600